# Amino acid metabolism > biosynthesis > glutamate family > glutamate-derived amino acids > proline > main pathway

Organism: Triticum dicoccoides
Source: MapMan bin assignment (PLAZA 5.0)

Amino acid metabolism > biosynthesis > glutamate family > glutamate-derived amino acids > proline > main pathway > pyrroline-5-carboxylate synthetase (4):
- LOC119281916 (delta-1-pyrroline-5-carboxylate synthase 1)
- LOC119346982 (delta-1-pyrroline-5-carboxylate synthase 1-like)
- LOC119277593 (delta-1-pyrroline-5-carboxylate synthase 2)
- LOC119269583 (delta-1-pyrroline-5-carboxylate synthase 2-like)

Amino acid metabolism > biosynthesis > glutamate family > glutamate-derived amino acids > proline > main pathway > pyrroline-5-carboxylate reductase (2):
TRIDC3BG078060, TRIDC3AG068860

Identifier: 4.1.1.1.4.1
Parent bin: Amino acid metabolism > biosynthesis > glutamate family > glutamate-derived amino acids > proline
Child terms with annotated genes: Amino acid metabolism > biosynthesis > glutamate family > glutamate-derived amino acids > proline > main pathway > pyrroline-5-carboxylate synthetase (4); Amino acid metabolism > biosynthesis > glutamate family > glutamate-derived amino acids > proline > main pathway > pyrroline-5-carboxylate reductase (2)
